# Oxidative phosphorylation - Duncaniella sp. B8
KEGG pathway dun00190
Organism: Duncaniella sp. B8 (Prokaryotes > Bacteria > Bacteroidota > Duncaniella)
The steps and any description are KEGG's general ones. This genome's genes are matched to them by orthology.
Class: Metabolism > Energy metabolism

Reactions:
Succinate + Quinone => Fumarate + Hydroquinone. Quinone + Succinate <=> Hydroquinone + Fumarate (R02164, EC 1.3.5.1). Catalysed by succinate dehydrogenase flavoprotein subunit: FDZ78_10345; succinate dehydrogenase iron-sulfur subunit: FDZ78_10340; succinate dehydrogenase cytochrome b subunit: FDZ78_10350.
Ubiquinone + NADH + H+ => Ubiquinol + NAD+. Ubiquinone + NADH + H+ + 4 H+ <=> Ubiquinol + NAD+ + 4 H+ (R11945, EC 7.1.1.2). Catalysed by NADH-quinone oxidoreductase subunit A: FDZ78_06200; NADH-quinone oxidoreductase subunit B: FDZ78_06195; NADH-quinone oxidoreductase subunit H: nuoH (FDZ78_06185); NADH-quinone oxidoreductase subunit I: FDZ78_06140; NADH-quinone oxidoreductase subunit J: FDZ78_06135; NADH-quinone oxidoreductase subunit K: nuoK (FDZ78_06130); NADH-quinone oxidoreductase subunit L: nuoL (FDZ78_06125); NADH-quinone oxidoreductase subunit M: FDZ78_06120; NADH-quinone oxidoreductase subunit N: FDZ78_06115; NADH-quinone oxidoreductase subunit C/D: FDZ78_06190.

Other genes on the map:
FDZ78_13370: NAD(P)/FAD-dependent oxidoreductase [K03885; EC 1.6.5.9]
FDZ78_04440: cytochrome ubiquinol oxidase subunit I [K00425; EC 7.1.1.7]
FDZ78_04445: cytochrome d ubiquinol oxidase subunit II [K00426; EC 7.1.1.7]
FDZ78_06150: F0F1 ATP synthase subunit alpha [K02111; EC 7.1.2.2, 7.2.2.1]
FDZ78_06180: F0F1 ATP synthase subunit beta [K02112; EC 7.1.2.2, 7.2.2.1]
atpG (FDZ78_06145): ATP synthase F1 subunit gamma [K02115]
FDZ78_06155: F0F1 ATP synthase subunit delta [K02113]
FDZ78_06175: F0F1 ATP synthase subunit epsilon [K02114]
atpB (FDZ78_06170): F0F1 ATP synthase subunit A [K02108]
atpF (FDZ78_06160): F0F1 ATP synthase subunit B [K02109]
atpE (FDZ78_06165): ATP synthase F0 subunit C [K02110]

Modules complete in this genome:
F-type ATPase, prokaryotes and chloroplasts (M00157)
